Pathway: Ribosome - Melioribacter roseus
KEGG pathway mro03010
Organism: Melioribacter roseus (Prokaryotes > Bacteria > Ignavibacteriota > Melioribacter)
Derived from the reference map by orthology, which does not show that the pathway is active here.
Class: Genetic Information Processing > Translation

Genes
- MROS_R25: 16S ribosomal RNA [K01977]
- MROS_R28: 23S ribosomal RNA [K01980]
- MROS_R29: 5S ribosomal RNA [K01985]
- MROS_1800: Ribosomal protein S1 [K02945]
- MROS_1686: ribosomal protein S2 [K02967]
- MROS_0210: Ribosomal protein S3 [K02982]
- MROS_0190: ribosomal protein S4 [K02986]
- MROS_0199: Ribosomal protein S5 [K02988]
- MROS_1866: ribosomal protein S6 [K02990]
- MROS_0220: Ribosomal protein S7 [K02992]
- MROS_0202: Ribosomal protein S8 [K02994]
- MROS_1685: ribosomal protein S9 [K02996]
- MROS_0217: Ribosomal protein S10 [K02946]
- MROS_0191: Ribosomal protein S11 [K02948]
- MROS_0221: Ribosomal protein S12 [K02950]
- MROS_0192: Ribosomal protein S13 [K02952]
- MROS_0203: Ribosomal protein S14 [K02954]
- MROS_1722: Ribosomal protein S15 [K02956]
- MROS_0269: Ribosomal protein S16 [K02959]
- MROS_0207: Ribosomal protein S17 [K02961]
- MROS_1864: ribosomal protein S18 [K02963]
- MROS_0212: Ribosomal protein S19 [K02965]
- MROS_0551: ribosomal protein S20 [K02968]
- MROS_0450: Ribosomal protein S21 [K02970]
- MROS_0226: Ribosomal protein L1 [K02863]
- MROS_0213: Ribosomal protein L2 [K02886]
- MROS_0216: Ribosomal protein L3 [K02906]
- MROS_0215: Ribosomal protein L4 [K02926]
- MROS_0204: Ribosomal protein L5 [K02931]
- MROS_0201: Ribosomal protein L6 [K02933]
- MROS_1863: Ribosomal protein L9 [K02939]
- MROS_0225: Ribosomal protein L10 [K02864]
- MROS_0227: Ribosomal protein L11 [K02867]
- MROS_0224: Ribosomal protein L7/L12 [K02935]
- MROS_1684: ribosomal protein L13 [K02871]
- MROS_0206: Ribosomal protein L14 [K02874]
- MROS_0197: Ribosomal protein L15 [K02876]
- MROS_0209: Ribosomal protein L16 [K02878]
- MROS_0188: ribosomal protein L17 [K02879]
- MROS_0200: Ribosomal protein L18 [K02881]
- MROS_0265: Ribosomal protein L19 [K02884]
- MROS_0068: Ribosomal protein L20 [K02887]
- MROS_2854: Ribosomal protein L21 [K02888]
- MROS_0211: Ribosomal protein L22 [K02890]
- MROS_0214: Ribosomal protein L23 [K02892]
- MROS_0205: Ribosomal protein L24 [K02895]
- MROS_1868: Ribosomal protein L25P [K02897]
- MROS_2853: Ribosomal protein L27 [K02899]
- MROS_2809: 50S ribosomal protein L28 [K02902]
- MROS_0208: hypothetical protein [K02904]
- MROS_0198: Ribosomal protein L30 [K02907]
- MROS_1740: ribosomal protein L31 [K02909]
- MROS_2449: 50S ribosomal protein L32 [K02911]
- MROS_0230: Ribosomal protein L33 [K02913]
- MROS_1138: ribosomal protein L34 [K02914]
- MROS_0069: ribosomal protein L35 [K02916]
- MROS_0193: 50S ribosomal protein L36 [K02919]
